MapMan bin: Solute transport > channels > anion channel (QUAC/ALMT)
Species: Marchantia polymorpha
Database: MapMan bin assignment (PLAZA 5.0)
Identifier: 24.3.11
Parent bin: Solute transport > channels

Genes assigned to this bin (4):
Mapoly0100s0061, Mapoly0070s0016, Mapoly0007s0172, Mapoly0057s0111
